Phenylalanine metabolism in Paeniclostridium sordellii R15892
Subsystem of AGORA2 Paeniclostridium sordellii R15892, a genome-scale metabolic model of Paeniclostridium sordellii R15892, version 2.01. It holds 13 reactions and 9 genes.
Reactions are grouped by the subsystem they have in other AGORA2 strains.

reaction | equation | compartment | EC | gene rule | PMID
DDPA: 3-deoxy-D-arabino-heptulosonate 7-phosphate synthetase | D-Erythrose 4-phosphate + H2O + Phosphoenolpyruvate -> 2-Dehydro-3-deoxy-D-arabino-heptonate 7-phosphate + phosphate | cytoplasm | 4.1.2.15 | Paeniclostridium_sordellii_R15892__.RAST.CDS.1060 and unknown genes | -
DHQS: 3-dehydroquinate synthase | 2-Dehydro-3-deoxy-D-arabino-heptonate 7-phosphate -> 3-Dehydroquinate + phosphate | cytoplasm | 4.2.3.4 | Paeniclostridium_sordellii_R15892__.RAST.CDS.2067 | -
DHQTi: 3-dehydroquinate dehydratase, irreversible | 3-Dehydroquinate -> 3-Dehydroshikimate + H2O | cytoplasm | 4.2.1.10 | Paeniclostridium_sordellii_R15892__.RAST.CDS.2214 | -
SHK3Dr: shikimate dehydrogenase | 3-Dehydroshikimate + H+ + NADPH <-> NADP+ + Shikimate | cytoplasm | 1.1.1.25 | Paeniclostridium_sordellii_R15892__.RAST.CDS.2208 | -
SHKK: shikimate kinase | ATP + Shikimate -> ADP + H+ + Shikimate 5-phosphate | cytoplasm | 2.7.1.71 | Paeniclostridium_sordellii_R15892__.RAST.CDS.2213 | -
PSCVT: 3-phosphoshikimate 1-carboxyvinyltransferase | Phosphoenolpyruvate + Shikimate 5-phosphate <-> 5-O-(1-Carboxyvinyl)-3-phosphoshikimate + phosphate | cytoplasm | 2.5.1.19 | Paeniclostridium_sordellii_R15892__.RAST.CDS.2068 | -
CHORS: chorismate synthase | 5-O-(1-Carboxyvinyl)-3-phosphoshikimate -> chorismate + phosphate | cytoplasm | 4.2.3.5 | Paeniclostridium_sordellii_R15892__.RAST.CDS.2066 | -
CHORM: chorismate mutase | chorismate -> Prephenate | cytoplasm | 5.4.99.5 | Paeniclostridium_sordellii_R15892__.RAST.CDS.620 | -
LARGNAT: L-arogenate:2-oxoglutarate aminotransferase | L-Arogenate + Oxaloacetate <-> L-aspartate + Prephenate | cytoplasm | 2.6.1.57 | Paeniclostridium_sordellii_R15892__.RAST.CDS.2239 | -
PACCOAL: Phenylacetate Coenzyme A Ligase | ATP + CoA + phenylacetate -> AMP + phenylacetyl-CoA(4-) + Diphosphate | cytoplasm | 6.2.1.30 | - | -
PHACOAO: predicted multicomponent oxygenase/reductase subunit for phenylacetic acid degradation | H2O + O2 + phenylacetyl-CoA(4-) -> cis-dihydrodiol derivative of phenylacetyl-CoA | cytoplasm | 1.14.13.149 | - | -
KACOAT2: Beta-ketoadipyl-CoA thiolase | CoA + cis-dihydrodiol derivative of phenylacetyl-CoA + H2O -> Acetyl-CoA + 3-hydroxyadipyl-CoA | cytoplasm | 2.3.1.16 | - | -
PHETA1: Phenylalanine Transaminase | 2-Oxoglutarate + L-phenylalanine <-> L-glutamate + keto-phenylpyruvate | cytoplasm | 2.6.1.1, 2.6.1.42, 2.6.1.5, 2.6.1.57, 2.6.1.58, 2.6.1.9 | Paeniclostridium_sordellii_R15892__.RAST.CDS.2239 | -

Genes: Paeniclostridium_sordellii_R15892__.RAST.CDS.620, Paeniclostridium_sordellii_R15892__.RAST.CDS.2066, Paeniclostridium_sordellii_R15892__.RAST.CDS.1060, Paeniclostridium_sordellii_R15892__.RAST.CDS.2067, Paeniclostridium_sordellii_R15892__.RAST.CDS.2214, Paeniclostridium_sordellii_R15892__.RAST.CDS.2239, Paeniclostridium_sordellii_R15892__.RAST.CDS.2068, Paeniclostridium_sordellii_R15892__.RAST.CDS.2208, Paeniclostridium_sordellii_R15892__.RAST.CDS.2213